Tyrosine, Tryptophan, and Phenylalanine Metabolism in Caballeronia glebae
Subsystem of EMBL GEMs Caballeronia glebae, a genome-scale metabolic model of Caballeronia glebae. It holds 19 reactions and 35 genes.
The model file names no subsystems; reactions are grouped by the subsystem or pathway that their identifiers have in BiGG, VMH, KEGG or MetaCyc, so a group may be only a fragment of its pathway.

1. 3-deoxy-D-arabino-heptulosonate 7-phosphate synthetase (DDPA), EC 2.5.1.54
   D-Erythrose 4-phosphate + H2O + Phosphoenolpyruvate -> 2-Dehydro-3-deoxy-D-arabino-heptonate 7-phosphate + Phosphate  (cytosol)
   Genes: WP_086965386.1 or WP_086965818.1

2. 3-dehydroquinate synthase (DHQS), EC 4.2.3.4
   2-Dehydro-3-deoxy-D-arabino-heptonate 7-phosphate -> 3-Dehydroquinate + Phosphate  (cytosol)
   Genes: WP_086969424.1

3. 3-dehydroquinate dehydratase, irreversible (DHQTi), EC 4.2.1.10
   3-Dehydroquinate -> 3-Dehydroshikimate + H2O  (cytosol)
   Genes: WP_086968366.1 or WP_086972235.1

4. Shikimate dehydrogenase (SHK3Dr), EC 1.1.1.282
   3-Dehydroshikimate + H+ + Nicotinamide adenine dinucleotide phosphate - reduced <-> Nicotinamide adenine dinucleotide phosphate + Shikimate  (cytosol)
   Genes: WP_086967324.1 or WP_086968293.1 or WP_086971529.1 or WP_086973110.1

5. Shikimate kinase (SHKK), EC 2.7.1.71
   ATP + Shikimate -> ADP + H+ + Shikimate 5-phosphate  (cytosol)
   Genes: WP_086969326.1

6. 3-phosphoshikimate 1-carboxyvinyltransferase (PSCVT), EC 2.5.1.19
   Phosphoenolpyruvate + Shikimate 5-phosphate <-> 5-O-(1-Carboxyvinyl)-3-phosphoshikimate + Phosphate  (cytosol)
   Genes: WP_086969889.1 or WP_096031441.1

7. Chorismate synthase (CHORS), EC 4.2.3.5
   5-O-(1-Carboxyvinyl)-3-phosphoshikimate -> Chorismate + Phosphate  (cytosol)
   Genes: WP_086969596.1

8. Anthranilate synthase (ANS), EC 4.1.3.27
   Chorismate + L-Glutamine -> Anthranilate + L-Glutamate + H+ + Pyruvate  (cytosol)
   Genes: WP_086969852.1 or (WP_086973337.1 and WP_086973338.1)

9. Anthranilate phosphoribosyltransferase (ANPRT), EC 2.4.2.18
   Anthranilate + 5-Phospho-alpha-D-ribose 1-diphosphate -> Diphosphate + N-(5-Phospho-D-ribosyl)anthranilate  (cytosol)
   Genes: WP_086972152.1 or WP_086973339.1

10. Phosphoribosylanthranilate isomerase (irreversible) (PRAIi), EC 5.3.1.24
   N-(5-Phospho-D-ribosyl)anthranilate -> 1-(2-Carboxyphenylamino)-1-deoxy-D-ribulose 5-phosphate  (cytosol)
   Genes: WP_086971716.1

11. Indole-3-glycerol-phosphate synthase (IGPS), EC 4.1.1.48
   1-(2-Carboxyphenylamino)-1-deoxy-D-ribulose 5-phosphate + H+ -> C'-(3-Indolyl)-glycerol 3-phosphate + CO2 + H2O  (cytosol)
   Genes: WP_086973340.1

12. Tryptophan synthase (indoleglycerol phosphate) (TRPS1), EC 4.2.1.20
   C'-(3-Indolyl)-glycerol 3-phosphate + L-Serine -> Glyceraldehyde 3-phosphate + H2O + L-Tryptophan  (cytosol)
   Genes: WP_086971718.1 and WP_086971722.1

13. Tryptophan synthase (indoleglycerol phosphate) (TRPS3), EC 4.2.1.20
   C'-(3-Indolyl)-glycerol 3-phosphate -> Glyceraldehyde 3-phosphate + Indole  (cytosol)
   Genes: WP_086971722.1

14. Tryptophan synthase (indole) (TRPS2), EC 4.2.1.20
   Indole + L-Serine -> H2O + L-Tryptophan  (cytosol)
   Genes: WP_086971718.1

15. Phenylalanine transaminase (PHETA1), EC 2.6.1.9
   2-Oxoglutarate + L-Phenylalanine <-> L-Glutamate + Phenylpyruvate  (cytosol)
   Genes: WP_086964728.1 or WP_086965535.1 or WP_086965910.1 or WP_086966684.1 or WP_086968481.1 or WP_086968800.1 or WP_086969710.1 or WP_086971824.1 or WP_086973067.1 or WP_086973888.1

16. Tyrosine transaminase (TYRTA), EC 2.6.1.1, 2.6.1.5, 2.6.1.57
   2-Oxoglutarate + L-Tyrosine <-> 3-(4-Hydroxyphenyl)pyruvate + L-Glutamate  (cytosol)
   Genes: WP_086964728.1 or WP_086965910.1 or WP_086966684.1 or WP_086968481.1 or WP_086969710.1 or WP_086971824.1 or WP_086973067.1 or WP_086973888.1

17. Chorismate mutase (CHORM), EC 5.4.99.5
   Chorismate -> Prephenate  (cytosol)
   Genes: WP_086967425.1 or WP_086969885.1

18. Prephenate dehydrogenase (PPND), EC 1.3.1.12
   Nicotinamide adenine dinucleotide + Prephenate -> 3-(4-Hydroxyphenyl)pyruvate + CO2 + Nicotinamide adenine dinucleotide - reduced  (cytosol)
   Genes: WP_086971661.1 or WP_096031441.1

19. Prephenate dehydratase (PPNDH), EC 4.2.1.91
   H+ + Prephenate -> CO2 + H2O + Phenylpyruvate  (cytosol)
   Genes: WP_086969885.1